Organism: Acinetobacter gerneri DSM 14967 = CIP 107464 = MTCC 9824. Proteins placed by automatic annotation (unreviewed entries).

Sub-pathway: 3-deoxy-D-manno-octulosonate from D-ribulose 5-phosphate
Step 2 of 3: 3-deoxy-8-phosphooctulonate synthase (EC 2.5.1.55). Genes: kdsA (F960_02936, N8Y7Z7)
  D-arabinose 5-phosphate + phosphoenolpyruvate + H2O = 3-deoxy-alpha-D-manno-2-octulosonate-8-phosphate + phosphate [RHEA:14053]

Pathway: 3-deoxy-D-manno-octulosonate biosynthesis (carbohydrate biosynthesis) in Acinetobacter gerneri DSM 14967 = CIP 107464 = MTCC 9824.
